Tricarboxylic acid cycle in Corynebacterium appendicis CIP 107643

Class: Carbohydrate metabolism. Proteins placed by automatic annotation (unreviewed entries).

Sub-pathway: (S)-malate from fumarate
Step 1 of 1: fumarate hydratase (EC 4.2.1.2). Genes: fumC (SAMN05444817_11149, A0A1N7JV75)
  (S)-malate = fumarate + H2O [RHEA:12460]

Sub-pathway: oxaloacetate from (S)-malate (quinone route)
Step 1 of 1: malate dehydrogenase (quinone) (EC 1.1.5.4). Genes: mqo (SAMN05444817_103193, A0A1N7J2M3)
  (S)-malate + a quinone = a quinol + oxaloacetate [RHEA:46012]

Sub-pathway: isocitrate from oxaloacetate
Step 1 of 2: citrate synthase (unknown stereospecificity) (EC 2.3.3.16); citrate (Si)-synthase (EC 2.3.3.1). Genes: SAMN05444817_105140 (A0A1N7JBI8), SAMN05444817_11238 (A0A1N7JYD3)
  oxaloacetate + acetyl-CoA + H2O = citrate + CoA + H(+) [RHEA:16845]
Step 2 of 2: aconitate hydratase (EC 4.2.1.3); 2-methylisocitrate dehydratase (EC 4.2.1.99). Genes: SAMN05444817_102271 (A0A1N7IXB1)
  citrate = D-threo-isocitrate [RHEA:10336]
  (2S,3R)-3-hydroxybutane-1,2,3-tricarboxylate = 2-methyl-cis-aconitate + H2O [RHEA:17941]

Sub-pathway: succinyl-CoA from 2-oxoglutarate (dehydrogenase route)
Step 1 of 1: dihydrolipoyllysine-residue succinyltransferase (EC 2.3.1.61); oxoglutarate dehydrogenase (succinyl-transferring) (EC 1.2.4.2). Genes: SAMN05444817_1172 (A0A1N7KBV2)
  N(6)-[(R)-dihydrolipoyl]-L-lysyl-[protein] + succinyl-CoA = N(6)-[(R)-S(8)-succinyldihydrolipoyl]-L-lysyl-[protein] + CoA [RHEA:15213]
  N(6)-[(R)-lipoyl]-L-lysyl-[protein] + 2-oxoglutarate + H(+) = N(6)-[(R)-S(8)-succinyldihydrolipoyl]-L-lysyl-[protein] + CO2 [RHEA:12188]
